Protein biosynthesis > cytosolic ribosome > small subunit (SSU) > SSU proteome > RPS24 component
Arabidopsis thaliana, MapMan bin assignment (Mercator4 X4, Ensembl Plants 39)

Identifier: 17.1.2.1.25
Parent bin: Protein biosynthesis > cytosolic ribosome > small subunit (SSU) > SSU proteome

Genes assigned to this bin (2):
- AT3G04920 (Ribosomal protein S24e family protein)
- AT5G28060 (Ribosomal protein S24e family protein)
